Lipid metabolism > lipid degradation > fatty acid degradation > auxiliary degradation activities > acyl-CoA thioesterase
Musa acuminata, MapMan bin assignment (PLAZA 5.0)

Identifier: 5.7.3.5.4
Parent bin: Lipid metabolism > lipid degradation > fatty acid degradation > auxiliary degradation activities

Genes assigned to this bin (1):
- Ma08_g10870
